palmitate biosynthesis III

Organism: Camellia sinensis
Source: TeaCyc enzyme list, placed on PMN pathways by enzyme name (computationally predicted pathway/genome database)

Identifier: PWY-8279
Pathway class: Palmitate Biosynthesis
Linked pathways: an acetoacetyl-[acp] -> fatty acid biosynthesis initiation I
Evidence in the reference record: computational

Steps:
1. an acetoacetyl-[acp] + NADPH + H+ => a (3R)-3-hydroxybutanoyl-[acp] + NADP+ (EC 1.1.1.100; RXN-9514)
   no enzyme is linked to this step in the database
2. a (3R)-3-hydroxybutanoyl-[acp] => H2O + a (2E)-but-2-enoyl-[acp] (EC 4.2.1.59; 4.2.1.58-RXN)
   no enzyme is linked to this step in the database
3. a (2E)-but-2-enoyl-[acp] + NADPH + H+ => a butanoyl-[acp] + NADP+ (EC 1.3.1.39, 1.3.1.10; RXN-9515)
   no enzyme is linked to this step in the database
4. a butanoyl-[acp] + a malonyl-[acp] + H+ => a 3-oxohexanoyl-[acp] + CO2 + a soluble [acyl-carrier protein] (EC 2.3.1.179, 2.3.1.41; RXN-9516)
   no enzyme is linked to this step in the database
5. a 3-oxohexanoyl-[acp] + NADPH + H+ => a (3R)-3-hydroxyhexanoyl-[acp] + NADP+ (EC 1.1.1.100; RXN-9518)
   no enzyme is linked to this step in the database
6. a (3R)-3-hydroxyhexanoyl-[acp] => a (2E)-hex-2-enoyl-[acp] + H2O (EC 4.2.1.59; RXN-9520)
   no enzyme is linked to this step in the database
7. a (2E)-hex-2-enoyl-[acp] + NADPH + H+ => a hexanoyl-[acp] + NADP+ (EC 1.3.1.39, 1.3.1.10; RXN-9521)
   no enzyme is linked to this step in the database
8. a hexanoyl-[acp] + a malonyl-[acp] + H+ => a 3-oxooctanoyl-[acp] + CO2 + a soluble [acyl-carrier protein] (EC 2.3.1.179, 2.3.1.41; RXN-9523)
   no enzyme is linked to this step in the database
9. a 3-oxooctanoyl-[acp] + NADPH + H+ => a (3R)-3-hydroxyoctanoyl-[acp] + NADP+ (EC 1.1.1.100; RXN-9524)
   no enzyme is linked to this step in the database
10. a (3R)-3-hydroxyoctanoyl-[acp] => a (2E)-oct-2-enoyl-[acp] + H2O (EC 4.2.1.59; 4.2.1.59-RXN)
   no enzyme is linked to this step in the database
11. a (2E)-oct-2-enoyl-[acp] + NADPH + H+ => an octanoyl-[acp] + NADP+ (EC 1.3.1.39, 1.3.1.10; RXN-9526)
   no enzyme is linked to this step in the database
12. an octanoyl-[acp] + a malonyl-[acp] + H+ => a 3-oxodecanoyl-[acp] + CO2 + a soluble [acyl-carrier protein] (EC 2.3.1.179, 2.3.1.41; RXN-9527)
   no enzyme is linked to this step in the database
13. a 3-oxodecanoyl-[acp] + NADPH + H+ => a (3R)-3-hydroxydecanoyl-[acp] + NADP+ (EC 1.1.1.100; RXN-9528)
   no enzyme is linked to this step in the database
14. a (3R)-3-hydroxydecanoyl-[acp] => a (2E)-dec-2-enoyl-[acp] + H2O (EC 4.2.1.59; RXN-9655)
   no enzyme is linked to this step in the database
15. a (2E)-dec-2-enoyl-[acp] + NADPH + H+ => a decanoyl-[acp] + NADP+ (EC 1.3.1.104, 1.3.1.10, 1.3.1.39; RXN-9530)
   no enzyme is linked to this step in the database
16. a decanoyl-[acp] + a malonyl-[acp] + H+ => a 3-oxododecanoyl-[acp] + CO2 + a soluble [acyl-carrier protein] (EC 2.3.1.179, 2.3.1.41; RXN-9531)
   no enzyme is linked to this step in the database
17. a 3-oxododecanoyl-[acp] + NADPH + H+ => a (3R)-3-hydroxydodecanoyl-[acp] + NADP+ (EC 1.1.1.100; RXN-9532)
   no enzyme is linked to this step in the database
18. a (3R)-3-hydroxydodecanoyl-[acp] => a (2E)-dodec-2-enoyl-[acp] + H2O (EC 4.2.1.59; RXN-9533)
   no enzyme is linked to this step in the database
19. a (2E)-dodec-2-enoyl-[acp] + NADPH + H+ => a dodecanoyl-[acp] + NADP+ (EC 1.3.1.104, 1.3.1.10, 1.3.1.39; RXN-9534)
   no enzyme is linked to this step in the database
20. a dodecanoyl-[acp] + a malonyl-[acp] + H+ => a 3-oxotetradecanoyl-[acp] + CO2 + a soluble [acyl-carrier protein] (EC 2.3.1.41, 2.3.1.179; RXN-9535)
   no enzyme is linked to this step in the database
21. a 3-oxotetradecanoyl-[acp] + NADPH + H+ => a (3R)-3-hydroxytetradecanoyl-[acp] + NADP+ (EC 1.1.1.100; RXN-9536)
   no enzyme is linked to this step in the database
22. a (3R)-3-hydroxytetradecanoyl-[acp] => a (2E)-tetradec-2-enoyl-[acp] + H2O (EC 4.2.1.59; RXN-9537)
   no enzyme is linked to this step in the database
23. a (2E)-tetradec-2-enoyl-[acp] + NADPH + H+ => a myristoyl-[acp] + NADP+ (EC 1.3.1.104, 1.3.1.10, 1.3.1.39; RXN-9538)
   no enzyme is linked to this step in the database
24. a myristoyl-[acp] + a malonyl-[acp] + H+ => a 3-oxohexadecanoyl-[acp] + CO2 + a soluble [acyl-carrier protein] (EC 2.3.1.179, 2.3.1.41; RXN-9539)
   no enzyme is linked to this step in the database
25. a 3-oxohexadecanoyl-[acp] + NADPH + H+ => a (3R)-3-hydroxyhexadecanoyl-[acp] + NADP+ (EC 1.1.1.100; RXN-9540)
   no enzyme is linked to this step in the database
26. a (3R)-3-hydroxyhexadecanoyl-[acp] => H2O + a (2E)-hexadec-2-enoyl-[acp] (EC 4.2.1.59; 4.2.1.61-RXN)
   no enzyme is linked to this step in the database
27. a (2E)-hexadec-2-enoyl-[acp] + NADPH + H+ => a palmitoyl-[acp] + NADP+ (EC 1.3.1.104, 1.3.1.10, 1.3.1.39; RXN-9542)
   no enzyme is linked to this step in the database
28. a palmitoyl-[acp] + H2O => palmitate + a soluble [acyl-carrier protein] + H+ (EC 3.1.2.14; RXN-9549)
   no enzyme is linked to this step in the database
29. palmitate + coenzyme A + ATP => palmitoyl-CoA + diphosphate + AMP (EC 6.2.1.3; RXN-9623)
   enzyme: palmitate-CoA ligase, encoded by CSS0041799, CSS0020685, CSS0041968, CSS0021276, CSS0023459, CSS0005118, CSS0005243, CSS0007356, CSS0027888, CSS0010933, CSS0012761, CSS0044727, CSS0044823, CSS0032672, CSS0047947, CSS0016601, CSS0017735, CSS0039629

Genes (18): CSS0041799, CSS0020685, CSS0041968, CSS0021276, CSS0023459, CSS0005118, CSS0005243, CSS0007356, CSS0027888, CSS0010933, CSS0012761, CSS0044727, CSS0044823, CSS0032672, CSS0047947, CSS0016601, CSS0017735, CSS0039629
